A KEGG organism pathway
Organism: Mycoplasmopsis meleagridis (Prokaryotes > Bacteria > Mycoplasmatota > Mycoplasmopsis)
Genes are placed on KEGG's reference pathway by orthology. The organism may not use every step.
Only part of this genome's gene assignments is listed here.

[Genes]
- ptsH (NCTC10153_00105): phosphocarrier protein HPr [K02784]

The pathway described above: Phosphotransferase system (PTS) - Mycoplasmopsis meleagridis
KEGG pathway mmel02060
Class: Environmental Information Processing > Membrane transport

The phosphoenolpyruvate (PEP)-dependent phosphotransferase system (PTS) is a major mechanism used by bacteria for uptake of carbohydrates, particularly hexoses, hexitols, and disaccharides, where the source of energy is from PEP. The PTS consists of two general components, enzyme I (EI) and histidine phosphocarrier protein (HPr), and of membrane-bound sugar specific permeases (enzymes II). Each enzyme II (EII) complex consists of one or two hydrophobic integral membrane domains (domains C and D) and two hydrophilic domains (domains A and B). EII complexes may exist as distinct proteins or as a single multidomain protein. The PTS catalyzes the uptake of carbohydrates and their conversion into their respective phosphoesters during transport. There are four successive phosphoryl transfers in the PTS. Initial autophosphorylation of EI, using PEP as a substrate, is followed by transfer of the phosphoryl group from EI to HPr. EIIA catalyzes the self-phosphoryl transfer from HPr after which the phosphoryl group is transferred to histidine or cysteine residues of EIIB. The sugar is transported through the membrane-bound EIIC and is phosphorylated by the appropriate sugar-specific EIIB.
